Target: NELFE
Organism: Homo sapiens
Evidence: text mining, prediction, high-throughput screens or automatic expansion of pathway diagrams; not curated as such by hand
Identifier: P18615
Protein name: Negative elongation factor E

Text-mined or predicted regulation:
EGF (Pro-epidermal growth factor) acts on NELFE [BEL-Large-Corpus; PMID 17081983]
RPS6KA3 (Ribosomal protein S6 kinase alpha-3) acts on NELFE [NetworKIN; PMID 17570479]
CAMTA1 (Calmodulin-binding transcription activator 1) induces transcription of NELFE [ExTRI; PMID 23547968]
FOS (Protein c-Fos) induces transcription of NELFE [ExTRI; PMID 9015187]
FOSB+JUN complex induces transcription of NELFE [ExTRI; PMID 9015187]
FOSB+JUNB complex induces transcription of NELFE [ExTRI; PMID 9015187]
FOSB+JUND complex induces transcription of NELFE [ExTRI; PMID 9015187]
FOSL1+JUN complex induces transcription of NELFE [ExTRI; PMID 9015187]
FOSL1+JUNB complex induces transcription of NELFE [ExTRI; PMID 9015187]
FOSL1+JUND complex induces transcription of NELFE [ExTRI; PMID 9015187]
FOSL2+JUN complex induces transcription of NELFE [ExTRI; PMID 9015187]
FOSL2+JUNB complex induces transcription of NELFE [ExTRI; PMID 9015187]
FOSL2+JUND complex induces transcription of NELFE [ExTRI; PMID 9015187]
FOS+JUN complex induces transcription of NELFE [ExTRI; PMID 9015187]
FOS+JUNB complex induces transcription of NELFE [ExTRI; PMID 9015187]
FOS+JUND complex induces transcription of NELFE [ExTRI; PMID 9015187]
FOXN1 (Forkhead box protein N1) induces transcription of NELFE [ExTRI; PMID 22723830]
GATA5 (Transcription factor GATA-5) induces transcription of NELFE [ExTRI; PMID 9119112]
JUN complex induces transcription of NELFE [ExTRI; PMID 9015187]
JUN (Transcription factor Jun) induces transcription of NELFE [ExTRI; PMID 9015187]
JUNB complex induces transcription of NELFE [ExTRI; PMID 9015187]
JUNB+JUND complex induces transcription of NELFE [ExTRI; PMID 9015187]
JUND complex induces transcription of NELFE [ExTRI; PMID 9015187]
JUN+JUNB complex induces transcription of NELFE [ExTRI; PMID 9015187]
JUN+JUND complex induces transcription of NELFE [ExTRI; PMID 9015187]
NR1H4 (Bile acid receptor) induces transcription of NELFE [ExTRI; PMID 12401785]
ZFPM1 (Zinc finger protein ZFPM1) induces transcription of NELFE [ExTRI; PMID 15920470]
Transcription factors without a cited paper, each regulates transcription of NELFE: CTCF, FOXP1 [PAZAR, DoRothEA confidence D]; ELF1, GABPA, HNF4A [ENCODE-proximal]
Phosphorylation at Ser51 by RPS6KA3 [KEA; PMID 17570479]
Phosphorylation at Ser115 by EGF [BEL-Large-Corpus; PMID 17081983]; RPS6KA3 [KEA; PMID 17570479]